MOAP1: predicted functional interactions
Reactome functional interaction network. Organism: Homo sapiens.

- MOAP1 has a predicted functional interaction (classifier score) with TRIM39 (0.89).